MapMan bin: Vesicle trafficking > exocytic trafficking > Exocyst complex > component SEC15
Species: Glycine max
Database: MapMan bin assignment (PLAZA 5.0)
Identifier: 22.5.1.7
Parent bin: Vesicle trafficking > exocytic trafficking > Exocyst complex

Genes assigned to this bin (6):
LOC100778087, LOC100781110, LOC100784539, LOC100796432, LOC100796988, LOC100797592
